KRT6A: predicted functional interactions
Reactome functional interaction network. Organism: Homo sapiens.

KRT6A has a predicted functional interaction (classifier score) with KRT2 (0.88), KRT6C (0.91).